L-cysteine biosynthesis in Litoreibacter arenae DSM 19593

Class: Amino-acid biosynthesis. Proteins placed by automatic annotation (unreviewed entries).

Sub-pathway: L-cysteine from L-serine
Step 1 of 2: serine O-acetyltransferase (EC 2.3.1.30). Genes: thalar_01529 (S9RQ55)
  L-serine + acetyl-CoA = O-acetyl-L-serine + CoA [RHEA:24560]
